Valine, leucine and isoleucine biosynthesis in Sulfurihydrogenibium sp. (strain YO3AOP1)
Subsystem of Path2Models BMID000000141332, a genome-scale metabolic model of Sulfurihydrogenibium sp. (strain YO3AOP1). It holds 24 reactions and 18 genes.
The model assigns no subsystems; reactions are grouped by the KEGG pathway of their KEGG reaction, so a group may be only a fragment of its pathway. Arrows are two-way because the pipeline did not curate directions.

1. R03898, EC 4.2.1.35
   H2O + citraconate(2-) <=> D-erythro-3-methylmalate(2-)  (intracellular)
   Genes: SYO3AOP1_0338 or SYO3AOP1_0476
   KEGG R03898

2. (2R,3S)-3-methylmalate:NAD+ oxidoreductase, EC 1.1.1.85, 1.1.1.n5
   NADH(2-) + CO(2) + 2-oxobutanoate <=> D-erythro-3-methylmalate(2-) + NAD(+)  (intracellular)
   Genes: SYO3AOP1_0648
   KEGG R00994

3. 3-Isopropylmalate:NAD+ oxidoreductase, EC 1.1.1.85
   H(+) + NADH(2-) + (2S)-2-isopropyl-3-oxosuccinate(2-) <=> NAD(+) + (2R,3S)-3-isopropylmalate(2-)  (intracellular)
   Genes: SYO3AOP1_0648 or MetaCyc_GI6I_672_MONOMER
   KEGG R04426

4. 3-Isopropylmalate hydro-lyase, EC 4.2.1.33
   (2R,3S)-3-isopropylmalate(2-) <=> 2-isopropylmaleate(2-) + H2O  (intracellular)
   Genes: SYO3AOP1_0338 or SYO3AOP1_0476 or MetaCyc_GI6I_354_MONOMER or MetaCyc_GI6I_499_MONOMER
   KEGG R04001

5. 2-Isopropylmalate hydro-lyase, EC 4.2.1.33
   (2S)-2-isopropylmalate(2-) <=> 2-isopropylmaleate(2-) + H2O  (intracellular)
   Genes: SYO3AOP1_0338 or SYO3AOP1_0476 or MetaCyc_GI6I_354_MONOMER or MetaCyc_GI6I_499_MONOMER
   KEGG R03968

6. L-leucine:NAD+ oxidoreductase (deaminating), EC 1.4.1.9
   H(+) + NADH(2-) + NH4(+) + 4-methyl-2-oxopentanoate <=> L-leucine zwitterion + H2O + NAD(+)  (intracellular)
   Genes: SYO3AOP1_1228
   KEGG R01088

7. L-Leucine:2-oxoglutarate aminotransferase, EC 2.6.1.42, 2.6.1.6, 2.6.1.67
   4-methyl-2-oxopentanoate + L-glutamate <=> L-leucine zwitterion + 2-oxoglutarate  (intracellular)
   Genes: SYO3AOP1_1228 or MetaCyc_GI6I_1275_MONOMER
   KEGG R01090

8. L-Valine:2-oxoglutarate aminotransferase, EC 2.6.1.42, 2.6.1.6
   3-methyl-2-oxobutanoate + L-glutamate <=> L-valine zwitterion + 2-oxoglutarate  (intracellular)
   Genes: SYO3AOP1_1228 or MetaCyc_GI6I_1275_MONOMER
   KEGG R01214

9. L-Isoleucine:2-oxoglutarate aminotransferase, EC 2.6.1.42, 2.6.1.67
   2-oxoglutarate + L-isoleucine zwitterion <=> (S)-3-methyl-2-oxovalerate + L-glutamate  (intracellular)
   Genes: SYO3AOP1_1228 or MetaCyc_GI6I_1275_MONOMER
   KEGG R02199

10. (R)-2,3-Dihydroxy-3-methylpentanoate hydro-lyase, EC 4.2.1.9
   H2O + (S)-3-methyl-2-oxovalerate <=> (2R,3R)-2,3-dihydroxy-3-methylpentanoate  (intracellular)
   Genes: SYO3AOP1_1275 or MetaCyc_GI6I_1323_MONOMER
   KEGG R05070

11. (R)-2,3-Dihydroxy-3-methylpentanoate:NADP+ oxidoreductase (isomerizing), EC 1.1.1.86
   H(+) + (R)-3-hydroxy-3-methyl-2-oxopentanoate + NADPH <=> (2R,3R)-2,3-dihydroxy-3-methylpentanoate + NADP(+)  (intracellular)
   Genes: SYO3AOP1_0228
   KEGG R05068

12. (R)-2,3-Dihydroxy-3-methylbutanoate:NADP+ oxidoreductase (isomerizing), EC 1.1.1.86
   H(+) + 3-hydroxy-3-methyl-2-oxobutanoate + NADPH <=> NADP(+) + 2,3-dihydroxy-3-methylbutanoate  (intracellular)
   Genes: SYO3AOP1_0228
   KEGG R04440

13. 2,3-Dihydroxy-3-methylbutanoate hydro-lyase, EC 4.2.1.9
   2,3-dihydroxy-3-methylbutanoate <=> H2O + 3-methyl-2-oxobutanoate  (intracellular)
   Genes: SYO3AOP1_1275 or MetaCyc_GI6I_1323_MONOMER
   KEGG R01209, R04441

14. acetyl-CoA:3-methyl-2-oxobutanoate C-acetyltransferase (thioester-hydrolysing, carboxymethyl-forming), EC 2.3.3.13, 4.1.3.12
   H2O + acetyl-CoA(4-) + 3-methyl-2-oxobutanoate <=> H(+) + CoA + (2S)-2-isopropylmalate(2-)  (intracellular)
   Genes: SYO3AOP1_1033 or SYO3AOP1_1775 or MetaCyc_GI6I_1827_MONOMER
   KEGG R01213

15. L-Valine:pyruvate aminotransferase, EC 2.6.1.66
   3-methyl-2-oxobutanoate + L-alanine zwitterion <=> L-valine zwitterion + pyruvate  (intracellular)
   Genes: SYO3AOP1_1228 or MetaCyc_GI6I_411_MONOMER
   KEGG R01215

16. pyruvate:2-oxobutanoate acetaldehydetransferase (decarboxylating), EC 2.2.1.6, 4.1.3.18
   H(+) + 2-oxobutanoate + pyruvate <=> (S)-2-hydroxy-2-ethyl-3-oxobutanoate + CO(2)  (intracellular)
   Genes: SYO3AOP1_0230 or SYO3AOP1_0231 or MetaCyc_GI6I_237_MONOMER
   KEGG R08648

17. (S)-2-Aceto-2-hydroxybutanoate:NADP+ oxidoreductase (isomerizing), EC 1.1.1.86, 5.4.99.3
   (S)-2-hydroxy-2-ethyl-3-oxobutanoate <=> (R)-3-hydroxy-3-methyl-2-oxopentanoate  (intracellular)
   Genes: SYO3AOP1_0228
   KEGG R05069

18. pyruvate:pyruvate acetaldehydetransferase (decarboxylating), EC 2.2.1.6, 4.1.3.18
   H(+) + 2 pyruvate <=> CO(2) + 2-acetyllactate  (intracellular)
   Genes: SYO3AOP1_0230 or SYO3AOP1_0231 or MetaCyc_GI6I_237_MONOMER
   KEGG R00006, R00226

19. 2-Acetolactate methylmutase, EC 1.1.1.86, 5.4.99.3
   3-hydroxy-3-methyl-2-oxobutanoate <=> 2-acetyllactate  (intracellular)
   Genes: SYO3AOP1_0228
   KEGG R03052, R05071

20. R01652, EC 1.1.1.85
   H(+) + (2S)-2-isopropyl-3-oxosuccinate(2-) <=> CO(2) + 4-methyl-2-oxopentanoate  (intracellular)
   Genes: SYO3AOP1_0648
   KEGG R01652

21. L-Valine:NAD+ oxidoreductase(deaminating), EC 1.4.1.23, 1.4.1.9
   H(+) + NADH(2-) + NH4(+) + 3-methyl-2-oxobutanoate <=> L-valine zwitterion + H2O + NAD(+)  (intracellular)
   Genes: SYO3AOP1_1228
   KEGG R01434

22. L-Isoleucine:NAD+ oxidoreductase(deaminating), EC 1.4.1.9
   H2O + L-isoleucine zwitterion + NAD(+) <=> H(+) + NADH(2-) + NH4(+) + (S)-3-methyl-2-oxovalerate  (intracellular)
   Genes: SYO3AOP1_1228
   KEGG R02196

23. L-threonine ammonia-lyase (2-oxobutanoate-forming), EC 4.3.1.19
   NH4(+) + 2-oxobutanoate <=> L-threonine zwitterion  (intracellular)
   KEGG R00996

24. (R)-2-Methylmalate hydro-lyase, EC 4.2.1.35
   H2O + citraconate(2-) <=> D-citramalate(2-)  (intracellular)
   Genes: SYO3AOP1_0338 or SYO3AOP1_0476
   KEGG R03896

Genes: SYO3AOP1_1228, MetaCyc_GI6I_1275_MONOMER, SYO3AOP1_0338, SYO3AOP1_0476, SYO3AOP1_0648, SYO3AOP1_0228, MetaCyc_GI6I_354_MONOMER, MetaCyc_GI6I_499_MONOMER, MetaCyc_GI6I_672_MONOMER, SYO3AOP1_1033, SYO3AOP1_1775, MetaCyc_GI6I_1827_MONOMER, SYO3AOP1_1275, MetaCyc_GI6I_1323_MONOMER, SYO3AOP1_0230, SYO3AOP1_0231, MetaCyc_GI6I_237_MONOMER, MetaCyc_GI6I_411_MONOMER